L-threonine biosynthesis in Parazoarcus communis

Class: Amino-acid biosynthesis. Proteins placed by automatic annotation (unreviewed entries).

Sub-pathway: L-threonine from L-aspartate
Step 2 of 5: aspartate-semialdehyde dehydrogenase (EC 1.2.1.11). Genes: asd (CEW83_00415, A0A2U8GK72)
  L-aspartate 4-semialdehyde + phosphate + NADP(+) = 4-phospho-L-aspartate + NADPH + H(+) [RHEA:24284]
Step 4 of 5: homoserine kinase (EC 2.7.1.39). Genes: thrB (CEW83_19840, A0A2U8GUE0)
  L-homoserine + ATP = O-phospho-L-homoserine + ADP + H(+) [RHEA:13985]
Step 5 of 5: threonine synthase (EC 4.2.3.1). Genes: CEW83_05825 (A0A2U8GMF3)
  O-phospho-L-homoserine + H2O = L-threonine + phosphate [RHEA:10840]

Not placed at a step:
Other members. Genes: CEW83_05895 (A0A2U8GMR1)
